Organism: Phoenix dactylifera

Inferred computationally, by protein orthology, from the curated rice pathway; names of forms and residue numbers follow that pathway's proteins.

Steps (the source gives no order):

Step 1. Lipoxygenase
Equation: LINA + O2 => 13-HPOD
Location: cytosol
Where:
  LINA = linoleic acid
  13-HPOD = 13(S)-HPODE

Step 2. O2+linolenate->13-HPOT
Equation: ALA + O2 => 13-HPOT
Location: cytosol
Enzyme or catalyst: Linoleate 13S-lipoxygenase., linoleate 13S-lipoxygenase activity (EC 1.13.11.12)
Where:
  ALA = alpha-linolenic acid
  13-HPOT = (9Z,11E,13S,15Z)-13-hydroperoxyoctadeca-9,11,15-trienoic acid
  Linoleate 13S-lipoxygenase. = any of PDK_30s65509206g001, Homologues of lipoxygenase protein (LOC_OS04G37430.1), PDK_30s730811g001, Homologues of lipozygenase protein (LOC_OS12G37350.1)
  Homologues of lipoxygenase protein (LOC_OS04G37430.1) = any of PDK_30s709901g002, PDK_30s65509284g001, PDK_30s879511g001, PDK_30s827491g001
  Homologues of lipozygenase protein (LOC_OS12G37350.1) = any of PDK_30s1040831g001, PDK_30s709901g001
Follows, from another pathway: a phosphatidylcholine+H2O->a 1-acyl-2-lyso-glycerophosphocholine+linolenate

Members (8): PDK_30s1040831g001, PDK_30s65509206g001, PDK_30s65509284g001, PDK_30s709901g001, PDK_30s709901g002, PDK_30s730811g001, PDK_30s827491g001, PDK_30s879511g001

These steps make up the pathway: 13-LOX and 13-HPL pathway
Plant Reactome R-PDA-1119618; GO: lipoxygenase pathway (GO:0019372)

Parent pathway: Secondary metabolism